Exchange/demand reaction in Lachnospira pectinoschiza ERR1022352
Subsystem of AGORA2 Lachnospira pectinoschiza ERR1022352, a genome-scale metabolic model of Lachnospira pectinoschiza ERR1022352, version 2.01. It holds 112 reactions and 108 genes.
Reactions are grouped by the subsystem they have in other AGORA2 strains.

reaction | equation | compartment | EC | gene rule | PMID
Demand for ATP, Cytosolic | ATP + H2O -> ADP + H+ + phosphate | cytoplasm | - | - | -
DNA replication | -> DNA replication | cytoplasm | - | ERR1022352.contigs.RAST.CDS.552 and ERR1022352.contigs.RAST.CDS.88 and ERR1022352.contigs.RAST.CDS.649 and ERR1022352.contigs.RAST.CDS.642 and unknown gene and ERR1022352.contigs.RAST.CDS.203 and ERR1022352.contigs.RAST.CDS.612 and unknown gene and (ERR1022352.contigs.RAST.CDS.1415 or ERR1022352.contigs.RAST.CDS.674 or ERR1022352.contigs.RAST.CDS.2195) and ERR1022352.contigs.RAST.CDS.2422 and (ERR1022352.contigs.RAST.CDS.84 or ERR1022352.contigs.RAST.CDS.663) and ERR1022352.contigs.RAST.CDS.1747 and ERR1022352.contigs.RAST.CDS.662 and unknown gene and ERR1022352.contigs.RAST.CDS.768 and ERR1022352.contigs.RAST.CDS.1126 and ERR1022352.contigs.RAST.CDS.87 and (ERR1022352.contigs.RAST.CDS.2015 or ERR1022352.contigs.RAST.CDS.328) and ERR1022352.contigs.RAST.CDS.83 and (ERR1022352.contigs.RAST.CDS.1695 or ERR1022352.contigs.RAST.CDS.167 or ERR1022352.contigs.RAST.CDS.380) and unknown gene and ERR1022352.contigs.RAST.CDS.1819 and ERR1022352.contigs.RAST.CDS.611 | -
Protein biosynthesis | -> Protein biosynthesis | cytoplasm | - | ERR1022352.contigs.RAST.CDS.966 and ERR1022352.contigs.RAST.CDS.2465 and ERR1022352.contigs.RAST.CDS.1817 and ERR1022352.contigs.RAST.CDS.946 and ERR1022352.contigs.RAST.CDS.574 and ERR1022352.contigs.RAST.CDS.1030 and ERR1022352.contigs.RAST.CDS.1706 and unknown gene and ERR1022352.contigs.RAST.CDS.2047 and ERR1022352.contigs.RAST.CDS.972 and ERR1022352.contigs.RAST.CDS.327 and ERR1022352.contigs.RAST.CDS.195 and ERR1022352.contigs.RAST.CDS.974 and ERR1022352.contigs.RAST.CDS.1080 and unknown gene and ERR1022352.contigs.RAST.CDS.967 and ERR1022352.contigs.RAST.CDS.2379 and ERR1022352.contigs.RAST.CDS.792 and ERR1022352.contigs.RAST.CDS.331 and ERR1022352.contigs.RAST.CDS.961 and ERR1022352.contigs.RAST.CDS.982 and ERR1022352.contigs.RAST.CDS.975 and (ERR1022352.contigs.RAST.CDS.2249 or ERR1022352.contigs.RAST.CDS.2045) and unknown gene and ERR1022352.contigs.RAST.CDS.733 and ERR1022352.contigs.RAST.CDS.89 and ERR1022352.contigs.RAST.CDS.598 and ERR1022352.contigs.RAST.CDS.937 and ERR1022352.contigs.RAST.CDS.1130 and ERR1022352.contigs.RAST.CDS.983 and ERR1022352.contigs.RAST.CDS.991 and ERR1022352.contigs.RAST.CDS.863 and ERR1022352.contigs.RAST.CDS.947 and ERR1022352.contigs.RAST.CDS.1018 and ERR1022352.contigs.RAST.CDS.970 and ERR1022352.contigs.RAST.CDS.943 and ERR1022352.contigs.RAST.CDS.1031 and ERR1022352.contigs.RAST.CDS.177 and ERR1022352.contigs.RAST.CDS.964 and ERR1022352.contigs.RAST.CDS.942 and ERR1022352.contigs.RAST.CDS.976 and ERR1022352.contigs.RAST.CDS.971 and ERR1022352.contigs.RAST.CDS.2193 and ERR1022352.contigs.RAST.CDS.1646 and ERR1022352.contigs.RAST.CDS.992 and ERR1022352.contigs.RAST.CDS.1437 and ERR1022352.contigs.RAST.CDS.960 and ERR1022352.contigs.RAST.CDS.986 and ERR1022352.contigs.RAST.CDS.962 and ERR1022352.contigs.RAST.CDS.1114 and ERR1022352.contigs.RAST.CDS.2473 and ERR1022352.contigs.RAST.CDS.2466 and ERR1022352.contigs.RAST.CDS.2151 and ERR1022352.contigs.RAST.CDS.969 and ERR1022352.contigs.RAST.CDS.2048 and ERR1022352.contigs.RAST.CDS.329 and ERR1022352.contigs.RAST.CDS.1082 and ERR1022352.contigs.RAST.CDS.968 and ERR1022352.contigs.RAST.CDS.958 and ERR1022352.contigs.RAST.CDS.963 and ERR1022352.contigs.RAST.CDS.648 and ERR1022352.contigs.RAST.CDS.374 and ERR1022352.contigs.RAST.CDS.1230 and ERR1022352.contigs.RAST.CDS.959 and ERR1022352.contigs.RAST.CDS.965 and ERR1022352.contigs.RAST.CDS.941 and ERR1022352.contigs.RAST.CDS.2062 and unknown gene and ERR1022352.contigs.RAST.CDS.1120 and ERR1022352.contigs.RAST.CDS.973 and ERR1022352.contigs.RAST.CDS.2107 and unknown gene and ERR1022352.contigs.RAST.CDS.2192 and ERR1022352.contigs.RAST.CDS.957 and ERR1022352.contigs.RAST.CDS.956 and ERR1022352.contigs.RAST.CDS.2046 and ERR1022352.contigs.RAST.CDS.984 | -
RNA transcription | -> RNA transcription | cytoplasm | - | ERR1022352.contigs.RAST.CDS.1127 and unknown gene and ERR1022352.contigs.RAST.CDS.90 and ERR1022352.contigs.RAST.CDS.945 and ERR1022352.contigs.RAST.CDS.830 and ERR1022352.contigs.RAST.CDS.379 and ERR1022352.contigs.RAST.CDS.944 and unknown gene and ERR1022352.contigs.RAST.CDS.1654 and unknown genes and ERR1022352.contigs.RAST.CDS.985 and (ERR1022352.contigs.RAST.CDS.202 or ERR1022352.contigs.RAST.CDS.615) | -
Boundary reactions, cytoplasm, leaves the system: 4-Hydroxy-benzyl alcohol; 5-deoxyribose; Biotin.
Boundary reactions, cytoplasm, both ways: 4,5-dihydroxy-2,3-pentanedione; Produced biomass; Peptidoglycan polymer (n-1 subunits).
Boundary reactions, extracellular, both ways: meso-2,6-Diaminoheptanedioate; Acetate; Acetaldehyde; N-acetyl-D-glucosamine; Adenosylcobalamin; D-alanine; L-alanine; L-alanyl-L-aspartate; L-alanyl-L-glutamine; L-alanyl-L-glutamate; L-alanylglycine; L-alanyl-L-histidine; L-alanyl-L-leucine; L-alanyl-L-threonine; L-arabinose; Arbutin; L-asparagine; Biotin; calcium(2+); Cob(I)alamin; Cob(II)alamin; Cadmium; cellobiose; L-cysteinylglycine; Chloride; Carbon dioxide; Co2+; chromate; Cu2+; Ethanol; Fe2+; Fe3+; Ferrichrome; Folate; Formate; D-Fructose; Fumarate; galactitol; D-Galacturonate; D-Glucosamine; D-glucose; L-glutamine; L-glutamate; Glycyl-L-asparagine; Glycyl-L-aspartate; Gly-Cys; Glycyl-L-glutamine; Glycyl-L-glutamate; Glycylleucine; Glycyl-L-methionine; Glycylphenylalanine; Glycylproline; Glycyl-L-tyrosine; proton; Hydrogen; Water; Hg2+; L-histidine; Hypoxanthine; potassium; L-lactate; Lactose; L-leucine; Maltose; Maltohexaose; maltotriose; D-Mannose; mannotriose (beta-1,4); Melibiose; methanol; L-methionine; L-methionyl-L-alanine; magnesium; Mn2+; D-Mannitol; Menaquinone 7; Sodium; Ammonium; O2; octadecanoate (n-C18:0); Lead; pectins; Protoheme; hydrogenphosphate; (R)-Pantothenate; L-proline; Putrescine; Riboflavin; Salicin; D-glucitol; Siroheme; sulfate; Spermidine; Succinate; Sucrose; Thiamin; Thymidine; Trehalose; thiosulfate(2-); uracil; aldehydo-D-xylose; Zinc.

Genes: ERR1022352.contigs.RAST.CDS.552, ERR1022352.contigs.RAST.CDS.88, ERR1022352.contigs.RAST.CDS.649, ERR1022352.contigs.RAST.CDS.642, ERR1022352.contigs.RAST.CDS.203, ERR1022352.contigs.RAST.CDS.612, ERR1022352.contigs.RAST.CDS.1415, ERR1022352.contigs.RAST.CDS.674, ERR1022352.contigs.RAST.CDS.2195, ERR1022352.contigs.RAST.CDS.2422, ERR1022352.contigs.RAST.CDS.84, ERR1022352.contigs.RAST.CDS.663, ERR1022352.contigs.RAST.CDS.1747, ERR1022352.contigs.RAST.CDS.662, ERR1022352.contigs.RAST.CDS.768, ERR1022352.contigs.RAST.CDS.1126, ERR1022352.contigs.RAST.CDS.87, ERR1022352.contigs.RAST.CDS.2015, ERR1022352.contigs.RAST.CDS.328, ERR1022352.contigs.RAST.CDS.83, ERR1022352.contigs.RAST.CDS.1695, ERR1022352.contigs.RAST.CDS.167, ERR1022352.contigs.RAST.CDS.380, ERR1022352.contigs.RAST.CDS.1819, ERR1022352.contigs.RAST.CDS.611, ERR1022352.contigs.RAST.CDS.966, ERR1022352.contigs.RAST.CDS.2465, ERR1022352.contigs.RAST.CDS.1817, ERR1022352.contigs.RAST.CDS.946, ERR1022352.contigs.RAST.CDS.574, ERR1022352.contigs.RAST.CDS.1030, ERR1022352.contigs.RAST.CDS.1706, ERR1022352.contigs.RAST.CDS.2047, ERR1022352.contigs.RAST.CDS.972, ERR1022352.contigs.RAST.CDS.327, ERR1022352.contigs.RAST.CDS.195, ERR1022352.contigs.RAST.CDS.974, ERR1022352.contigs.RAST.CDS.1080, ERR1022352.contigs.RAST.CDS.967, ERR1022352.contigs.RAST.CDS.2379, ERR1022352.contigs.RAST.CDS.792, ERR1022352.contigs.RAST.CDS.331, ERR1022352.contigs.RAST.CDS.961, ERR1022352.contigs.RAST.CDS.982, ERR1022352.contigs.RAST.CDS.975, ERR1022352.contigs.RAST.CDS.2249, ERR1022352.contigs.RAST.CDS.2045, ERR1022352.contigs.RAST.CDS.733, ERR1022352.contigs.RAST.CDS.89, ERR1022352.contigs.RAST.CDS.598, ERR1022352.contigs.RAST.CDS.937, ERR1022352.contigs.RAST.CDS.1130, ERR1022352.contigs.RAST.CDS.983, ERR1022352.contigs.RAST.CDS.991, ERR1022352.contigs.RAST.CDS.863, ERR1022352.contigs.RAST.CDS.947, ERR1022352.contigs.RAST.CDS.1018, ERR1022352.contigs.RAST.CDS.970, ERR1022352.contigs.RAST.CDS.943, ERR1022352.contigs.RAST.CDS.1031, ERR1022352.contigs.RAST.CDS.177, ERR1022352.contigs.RAST.CDS.964, ERR1022352.contigs.RAST.CDS.942, ERR1022352.contigs.RAST.CDS.976, ERR1022352.contigs.RAST.CDS.971, ERR1022352.contigs.RAST.CDS.2193, ERR1022352.contigs.RAST.CDS.1646, ERR1022352.contigs.RAST.CDS.992, ERR1022352.contigs.RAST.CDS.1437, ERR1022352.contigs.RAST.CDS.960, ERR1022352.contigs.RAST.CDS.986, ERR1022352.contigs.RAST.CDS.962, ERR1022352.contigs.RAST.CDS.1114, ERR1022352.contigs.RAST.CDS.2473, ERR1022352.contigs.RAST.CDS.2466, ERR1022352.contigs.RAST.CDS.2151, ERR1022352.contigs.RAST.CDS.969, ERR1022352.contigs.RAST.CDS.2048, ERR1022352.contigs.RAST.CDS.329, ERR1022352.contigs.RAST.CDS.1082, ERR1022352.contigs.RAST.CDS.968, ERR1022352.contigs.RAST.CDS.958, ERR1022352.contigs.RAST.CDS.963, ERR1022352.contigs.RAST.CDS.648, ERR1022352.contigs.RAST.CDS.374, ERR1022352.contigs.RAST.CDS.1230, ERR1022352.contigs.RAST.CDS.959, ERR1022352.contigs.RAST.CDS.965, ERR1022352.contigs.RAST.CDS.941, ERR1022352.contigs.RAST.CDS.2062, ERR1022352.contigs.RAST.CDS.1120, ERR1022352.contigs.RAST.CDS.973, ERR1022352.contigs.RAST.CDS.2107, ERR1022352.contigs.RAST.CDS.2192, ERR1022352.contigs.RAST.CDS.957, ERR1022352.contigs.RAST.CDS.956, ERR1022352.contigs.RAST.CDS.2046, ERR1022352.contigs.RAST.CDS.984, ERR1022352.contigs.RAST.CDS.1127, ERR1022352.contigs.RAST.CDS.90, ERR1022352.contigs.RAST.CDS.945, ERR1022352.contigs.RAST.CDS.830, ERR1022352.contigs.RAST.CDS.379, ERR1022352.contigs.RAST.CDS.944, ERR1022352.contigs.RAST.CDS.1654, ERR1022352.contigs.RAST.CDS.985, ERR1022352.contigs.RAST.CDS.202, ERR1022352.contigs.RAST.CDS.615